512402.5 (emmamglass/ProbioticsAndWomensHealth): Carbon fixation in photosynthetic organisms
Organism: Mycobacterium heraklionense
3 reactions and 5 genes.
The model file names no subsystems; reactions are grouped by the subsystem or pathway that their identifiers have in BiGG, VMH, KEGG or MetaCyc, so a group may be only a fragment of its pathway.
Gene identifiers with a prefix, such as mmin:MMIN_35960, appear to be sequence matches in KEGG and can belong to other species.

1. D-fructose-6-phosphate D-erythrose-4-phosphate-lyase (adding phosphate, acetyl-phosphate-forming) (rxn15060_c), EC 4.1.2.22
   6-O-phosphonato-beta-D-fructofuranose + Phosphate -> D-Erythrose4-phosphate + H2O + Acetylphosphate  (cytosol)
   Genes: mmin:MMIN_35960

2. Sedoheptulose 1,7-Bisphosphate D-Glyceraldehyde-3-Phosphate-Lyase (rxn31868_c), EC 4.1.2.-, 4.1.2.13
   Glycerone-phosphate + D-Erythrose4-phosphate <-> Sedoheptulose 1,7-bisphosphate  (cytosol)
   Genes: mmin:MMIN_20730

3. Transketolase, Putative (rxn31366_c), EC 2.2.1.1
   D-fructose-6-phosphate + Glyceraldehyde3-phosphate <-> D-Xylulose5-phosphate + D-Erythrose4-phosphate  (cytosol)
   Genes: apv:Apar_0129 or mmin:MMIN_38680 or rfa:A3L23_04943

Genes: mmin:MMIN_35960, mmin:MMIN_20730, apv:Apar_0129, mmin:MMIN_38680, rfa:A3L23_04943